Organism: Grimontia hollisae CIP 101886. Proteins placed by automatic annotation (unreviewed entries).

Sub-pathway: 3-deoxy-D-manno-octulosonate from D-ribulose 5-phosphate
Step 2 of 3: 3-deoxy-8-phosphooctulonate synthase (EC 2.5.1.55). Genes: kdsA (VHA_001686, D0I7G2)
  D-arabinose 5-phosphate + phosphoenolpyruvate + H2O = 3-deoxy-alpha-D-manno-2-octulosonate-8-phosphate + phosphate [RHEA:14053]

Pathway: 3-deoxy-D-manno-octulosonate biosynthesis (carbohydrate biosynthesis) in Grimontia hollisae CIP 101886.
